# Acarbose and validamycin biosynthesis - Acetobacter vaccinii
KEGG pathway acek00525
Organism: Acetobacter vaccinii (Prokaryotes > Bacteria > Alphaproteobacteria > Acetobacter)
Projected from a reference pathway through KEGG orthologs, so not all of it need apply to this organism.
Only part of this genome's gene assignments is listed here.
Class: Metabolism > Biosynthesis of other secondary metabolites

Reactions:
  D-Glucose 1-phosphate => dTDP-glucose. dTTP + D-Glucose 1-phosphate <=> Diphosphate + dTDP-glucose (R02328, EC 2.7.7.24). Catalysed by glucose-1-phosphate thymidylyltransferase: rfbA (FLP30_11520).
  dTDP-glucose => dTDP-4-oxo-6-deoxy-D-glucose. dTDP-glucose <=> dTDP-4-oxo-6-deoxy-D-glucose + H2O (R06513, EC 4.2.1.46). Catalysed by dTDP-glucose 4,6-dehydratase: rfbB (FLP30_06280).
